Purine nucleoside salvage in Desulfonauticus submarinus

Class: Purine metabolism. Proteins placed by automatic annotation (unreviewed entries).

Other members. Genes: SAMN04488516_11042 (A0A1H0F228)
